FAD biosynthesis in Bisbaumannia pacifica

Class: Cofactor biosynthesis. Proteins placed by automatic annotation (unreviewed entries).

Sub-pathway: FAD from FMN
Step 1 of 1: FAD synthase (EC 2.7.7.2); riboflavin kinase (EC 2.7.1.26). Genes: HPA02_23700 (A0A510XBM2)
  FMN + ATP + H(+) = FAD + diphosphate [RHEA:17237]
  riboflavin + ATP = FMN + ADP + H(+) [RHEA:14357]
